Organism: Mycobacterium florentinum. Proteins placed by automatic annotation (unreviewed entries).

Sub-pathway: CO(2) and formate from oxalate
Step 1 of 2: formyl-CoA transferase (EC 2.8.3.16). Genes: frc (AWC05_06780, A0A1X1TUG7), frc (AWC05_06790, A0A1X1TUH4)
  formyl-CoA + oxalate = oxalyl-CoA + formate [RHEA:16545]

Pathway: oxalate degradation (metabolic intermediate degradation) in Mycobacterium florentinum.
